# Nucleotide excision repair - Stanieria sp. NIES-3757
KEGG pathway stan03420
Organism: Stanieria sp. NIES-3757 (Prokaryotes > Bacteria > Cyanobacteriota > Stanieria)
The steps and any description are KEGG's general ones. This genome's genes are matched to them by orthology.
Class: Genetic Information Processing > Replication and repair

Genes
* STA3757_41900: transcription-repair coupling factor [K03723; EC 5.6.2.4]
* STA3757_46240: excinuclease ABC, A subunit [K03701]
* uvrB (STA3757_47730): excinuclease ABC subunit B [K03702]
* uvrC (STA3757_32690): excinuclease ABC subunit C [K03703]
* STA3757_13430: UvrD/REP helicase [K03657; EC 5.6.2.4]
* STA3757_34730: ATP-dependent DNA helicase PcrA [K03657; EC 5.6.2.4]
* STA3757_36850: DNA ligase, NAD-dependent [K01972; EC 6.5.1.2]
